Peptidoglycan biosynthesis - Thioclava nitratireducens
KEGG pathway thw00550
Organism: Thioclava nitratireducens (Prokaryotes > Bacteria > Alphaproteobacteria > Thioclava)
Genes are placed on KEGG's reference pathway by orthology. The organism may not use every step.
Class: Metabolism > Glycan biosynthesis and metabolism

[Reactions]
UDP-N-acetyl-alpha-D-glucosamine => UDP-N-acetyl-3-(1-carboxyvinyl)-D-glucosamine. Phosphoenolpyruvate + UDP-N-acetyl-alpha-D-glucosamine <=> UDP-N-acetyl-3-(1-carboxyvinyl)-D-glucosamine + Orthophosphate (R00660, EC 2.5.1.7). Catalysed by UDP-N-acetylglucosamine 1-carboxyvinyltransferase: BMG03_04110.
UDP-N-acetyl-3-(1-carboxyvinyl)-D-glucosamine => UDP-N-acetylmuramate. UDP-N-acetylmuramate + NAD+ <=> UDP-N-acetyl-3-(1-carboxyvinyl)-D-glucosamine + NADH + H+ (R03191, EC 1.3.1.98). Catalysed by UDP-N-acetylmuramate dehydrogenase: BMG03_14015.
UDP-N-acetylmuramate => UDP-N-acetylmuramoyl-L-alanine. ATP + UDP-N-acetylmuramate + L-Alanine <=> ADP + Orthophosphate + UDP-N-acetylmuramoyl-L-alanine (R03193, EC 6.3.2.8). Catalysed by UDP-N-acetylmuramate--alanine ligase: BMG03_14030.
UDP-N-acetylmuramoyl-L-alanine => UDP-N-acetylmuramoyl-L-alanyl-D-glutamate. ATP + UDP-N-acetylmuramoyl-L-alanine + D-Glutamate <=> ADP + Orthophosphate + UDP-N-acetylmuramoyl-L-alanyl-D-glutamate (R02783, EC 6.3.2.9). Catalysed by UDP-N-acetylmuramoylalanine--D-glutamate ligase: BMG03_08050.
UDP-N-acetylmuramoyl-L-alanyl-gamma-D-glutamyl-L-lysine + D-Alanyl-D-alanine => UDPMurNAc(oyl-L-Ala-D-gamma-Glu-L-Lys-D-Ala-D-Ala). ATP + UDP-N-acetylmuramoyl-L-alanyl-gamma-D-glutamyl-L-lysine + D-Alanyl-D-alanine <=> ADP + Orthophosphate + UDPMurNAc(oyl-L-Ala-D-gamma-Glu-L-Lys-D-Ala-D-Ala) (R04573, EC 6.3.2.10). Catalysed by UDP-N-acetylmuramoyl-tripeptide--D-alanyl-D-alanine ligase: BMG03_08035.
UDPMurNAc(oyl-L-Ala-D-gamma-Glu-L-Lys-D-Ala-D-Ala) + di-trans,poly-cis-Undecaprenyl phosphate => MurAc(oyl-L-Ala-D-gamma-Glu-L-Lys-D-Ala-D-Ala)-diphospho-undecaprenol. UDPMurNAc(oyl-L-Ala-D-gamma-Glu-L-Lys-D-Ala-D-Ala) + di-trans,poly-cis-Undecaprenyl phosphate <=> UMP + MurAc(oyl-L-Ala-D-gamma-Glu-L-Lys-D-Ala-D-Ala)-diphospho-undecaprenol (R05629, EC 2.7.8.13). Catalysed by phospho-N-acetylmuramoyl-pentapeptide-transferase: BMG03_08040.
MurAc(oyl-L-Ala-D-gamma-Glu-L-Lys-D-Ala-D-Ala)-diphospho-undecaprenol => Undecaprenyl-diphospho-N-acetylmuramoyl-(N-acetylglucosamine)-L-alanyl-gamma-D-glutamyl-L-lysyl-D-alanyl-D-alanine. MurAc(oyl-L-Ala-D-gamma-Glu-L-Lys-D-Ala-D-Ala)-diphospho-undecaprenol + UDP-N-acetyl-alpha-D-glucosamine <=> Undecaprenyl-diphospho-N-acetylmuramoyl-(N-acetylglucosamine)-L-alanyl-gamma-D-glutamyl-L-lysyl-D-alanyl-D-alanine + UDP (R05662, EC 2.4.1.227). Catalysed by UDP-N-acetylglucosamine--N-acetylmuramyl-(pentapeptide) pyrophosphoryl-undecaprenol N-acetylglucosamine transferase: BMG03_14035.
UDP-N-acetylmuramoyl-L-alanyl-D-glutamate => UDP-N-acetylmuramoyl-L-alanyl-gamma-D-glutamyl-meso-2,6-diaminopimelate. ATP + UDP-N-acetylmuramoyl-L-alanyl-D-glutamate + meso-2,6-Diaminoheptanedioate <=> ADP + Orthophosphate + UDP-N-acetylmuramoyl-L-alanyl-gamma-D-glutamyl-meso-2,6-diaminopimelate (R02788, EC 6.3.2.13). Catalysed by UDP-N-acetylmuramoyl-L-alanyl-D-glutamate--2,6-diaminopimelate ligase: BMG03_08030.
UDP-N-acetylmuramoyl-L-alanyl-gamma-D-glutamyl-meso-2,6-diaminopimelate + D-Alanyl-D-alanine => UDP-N-acetylmuramoyl-L-alanyl-D-glutamyl-6-carboxy-L-lysyl-D-alanyl-D-alanine. ATP + UDP-N-acetylmuramoyl-L-alanyl-gamma-D-glutamyl-meso-2,6-diaminopimelate + D-Alanyl-D-alanine <=> ADP + Orthophosphate + UDP-N-acetylmuramoyl-L-alanyl-D-glutamyl-6-carboxy-L-lysyl-D-alanyl-D-alanine (R04617, EC 6.3.2.10). Catalysed by UDP-N-acetylmuramoyl-tripeptide--D-alanyl-D-alanine ligase: BMG03_08035.
UDP-N-acetylmuramoyl-L-alanyl-D-glutamyl-6-carboxy-L-lysyl-D-alanyl-D-alanine + di-trans,poly-cis-Undecaprenyl phosphate => Undecaprenyl-diphospho-N-acetylmuramoyl-L-alanyl-D-glutamyl-meso-2,6-diaminopimeloyl-D-alanyl-D-alanine. UDP-N-acetylmuramoyl-L-alanyl-D-glutamyl-6-carboxy-L-lysyl-D-alanyl-D-alanine + di-trans,poly-cis-Undecaprenyl phosphate <=> UMP + Undecaprenyl-diphospho-N-acetylmuramoyl-L-alanyl-D-glutamyl-meso-2,6-diaminopimeloyl-D-alanyl-D-alanine (R05630, EC 2.7.8.13). Catalysed by phospho-N-acetylmuramoyl-pentapeptide-transferase: BMG03_08040.
Undecaprenyl-diphospho-N-acetylmuramoyl-L-alanyl-D-glutamyl-meso-2,6-diaminopimeloyl-D-alanyl-D-alanine => Undecaprenyl-diphospho-N-acetylmuramoyl-(N-acetylglucosamine)-L-alanyl-D-glutamyl-meso-2,6-diaminopimeloyl-D-alanyl-D-alanine. Undecaprenyl-diphospho-N-acetylmuramoyl-L-alanyl-D-glutamyl-meso-2,6-diaminopimeloyl-D-alanyl-D-alanine + UDP-N-acetyl-alpha-D-glucosamine <=> Undecaprenyl-diphospho-N-acetylmuramoyl-(N-acetylglucosamine)-L-alanyl-D-glutamyl-meso-2,6-diaminopimeloyl-D-alanyl-D-alanine + UDP (R05032, EC 2.4.1.227). Catalysed by UDP-N-acetylglucosamine--N-acetylmuramyl-(pentapeptide) pyrophosphoryl-undecaprenol N-acetylglucosamine transferase: BMG03_14035.
UDP-N-acetyl-3-(1-carboxyvinyl)-D-glucosamine => UDP-N-acetylmuramate. UDP-N-acetylmuramate + NADP+ <=> UDP-N-acetyl-3-(1-carboxyvinyl)-D-glucosamine + NADPH + H+ (R03192, EC 1.3.1.98). Catalysed by UDP-N-acetylmuramate dehydrogenase: BMG03_14015.
D-Alanine <=> D-Alanyl-D-alanine. ATP + 2 D-Alanine <=> ADP + Orthophosphate + D-Alanyl-D-alanine (R01150, EC 6.3.2.4). Catalysed by D-alanine-D-alanine ligase: BMG03_14010.
trans,trans-Farnesyl diphosphate => di-trans,poly-cis-Undecaprenyl diphosphate. trans,trans-Farnesyl diphosphate + 8 Isopentenyl diphosphate <=> di-trans,poly-cis-Undecaprenyl diphosphate + 8 Diphosphate (R06447, EC 2.5.1.31). Catalysed by undecaprenyl diphosphate synthase: BMG03_11345.
di-trans,poly-cis-Undecaprenyl diphosphate => di-trans,poly-cis-Undecaprenyl phosphate. di-trans,poly-cis-Undecaprenyl diphosphate + H2O <=> di-trans,poly-cis-Undecaprenyl phosphate + Orthophosphate (R05627, EC 3.6.1.27). Catalysed by undecaprenyl-diphosphatase: BMG03_01740; undecaprenyl-diphosphatase: BMG03_04565.

[Other genes on the map]
BMG03_01770: monofunctional biosynthetic peptidoglycan transglycosylase [K03814; EC 2.4.99.28]
BMG03_12475: penicillin-binding protein [K05366; EC 2.4.99.28, 3.4.16.4]
BMG03_14040: cell division protein FtsW [K03588; EC 2.4.99.28]
BMG03_15895: rod shape-determining protein RodA [K05837; EC 2.4.99.28]
BMG03_15890: penicillin-binding protein 2 [K05515; EC 3.4.16.4]
BMG03_08025: cell division protein FtsI [K03587; EC 3.4.16.4]
BMG03_14835: D-alanyl-D-alanine carboxypeptidase [K07258; EC 3.4.16.4]
BMG03_16085: hypothetical protein [K07258; EC 3.4.16.4]
BMG03_16715: D-alanyl-D-alanine carboxypeptidase/D-alanyl-D-alanine-endopeptidase [K07259; EC 3.4.16.4, 3.4.21.-]
